Glycolysis in Paenibacillus lutimineralis

Class: Carbohydrate degradation. Proteins placed by automatic annotation (unreviewed entries).

Sub-pathway: D-glyceraldehyde 3-phosphate and glycerone phosphate from D-glucose
Step 2 of 4: glucose-6-phosphate isomerase (EC 5.3.1.9). Genes: pgi (EI981_21680, A0A3S9V2S9)
  alpha-D-glucose 6-phosphate = beta-D-fructose 6-phosphate [RHEA:11816]
Step 3 of 4: 6-phosphofructokinase (EC 2.7.1.11). Genes: pfkA (EI981_19355, A0A3Q9IAF9)
  beta-D-fructose 6-phosphate + ATP = beta-D-fructose 1,6-bisphosphate + ADP + H(+) [RHEA:16109]
Step 4 of 4: fructose-bisphosphate aldolase (EC 4.1.2.13). Genes: fda (EI981_16485, A0A3Q9I9D6)
  beta-D-fructose 1,6-bisphosphate = D-glyceraldehyde 3-phosphate + dihydroxyacetone phosphate [RHEA:14729]

Sub-pathway: D-glyceraldehyde 3-phosphate from glycerone phosphate
Step 1 of 1: triose-phosphate isomerase (EC 5.3.1.1). Genes: tpiA (EI981_01060, A0A3S9USG7)
  D-glyceraldehyde 3-phosphate = dihydroxyacetone phosphate [RHEA:18585]

Sub-pathway: pyruvate from D-glyceraldehyde 3-phosphate
Step 2 of 5: phosphoglycerate kinase (EC 2.7.2.3). Genes: pgk (EI981_01055, A0A3Q9I5Q6)
  (2R)-3-phosphoglycerate + ATP = (2R)-3-phospho-glyceroyl phosphate + ADP [RHEA:14801]
Step 3 of 5: phosphoglycerate mutase (2,3-diphosphoglycerate-dependent) (EC 5.4.2.11); phosphoglycerate mutase (2,3-diphosphoglycerate-independent) (EC 5.4.2.12). Genes: gpmI (EI981_01065, A0A3Q9I5M2), gpmA (EI981_18090, A0A3Q9IE89)
  (2R)-2-phosphoglycerate = (2R)-3-phosphoglycerate [RHEA:15901]
Step 4 of 5: phosphopyruvate hydratase (EC 4.2.1.11). Genes: eno (EI981_01070, A0A3Q9I5T5)
  (2R)-2-phosphoglycerate = phosphoenolpyruvate + H2O [RHEA:10164]
Step 5 of 5: pyruvate kinase (EC 2.7.1.40). Genes: pyk (EI981_19950, A0A3Q9IAU3)
  pyruvate + ATP = phosphoenolpyruvate + ADP + H(+) [RHEA:18157]
